# Gm20683
Organism: Mus musculus (translated from human by orthology)
Identifier: H3BKJ1

Regulation collected from pathway and interaction resources:
1. Pink1 (Serine/threonine-protein kinase PINK1, mitochondrial) inhibits Gm20683 [SIGNOR; PMID 22078885]
2. Prkn (E3 ubiquitin-protein ligase parkin) inhibits Gm20683 [SIGNOR; PMID 22078885]
3. Binding partners, no direction known: Trak1 [HINT, IntAct, SPIKE; PMID 16630562, 19152501, 24995978, 33961781]; Zfyve9 [HPRD, SPIKE; PMID 15231748, 16189514]